Organism: Brachypodium distachyon
Source: MapMan bin assignment (PLAZA 5.0)

Genes assigned to this bin (1):
- LOC100833758 (general transcription factor IIH subunit 2)

MapMan bin: DNA damage response > nucleotide excision repair (NER) > multi-functional TFIIh complex > core module > subunit SSL1
Identifier: 14.6.3.2.2
Parent bin: DNA damage response > nucleotide excision repair (NER) > multi-functional TFIIh complex > core module
